AGORA2 Brachybacterium paraconglomeratum LC44: Tryptophan metabolism
Organism: Brachybacterium paraconglomeratum LC44
14 reactions and 19 genes.

1. 5-Hydroxy-L-Tryptophan Decarboxy-Lyase (5HLTDL), EC 4.1.1.28
   5-hydroxy-L-tryptophan + proton → Carbon dioxide + Serotonin  (cytosol)
   Genes: g.23654.CDS.1930
   MetaNetX MNXR95078

2. 5-Hydroxykynurenamine Decarboxy-Lyase (5HXKYNDCL), EC 4.1.1.28
   5-hydroxykynurenine + proton → 5-Hydroxykynurenamine + Carbon dioxide  (cytosol)
   Genes: g.23654.CDS.1930
   MetaNetX MNXR279

3. Acetyl Coenzyme A C-Acetyltransferase (ACACT1r), EC 2.3.1.9
   2 Acetyl-CoA ⇌ Acetoacetyl-CoA + Coenzyme A  (cytosol)
   Genes: (g.23654.CDS.1070 or g.23654.CDS.459 or g.23654.CDS.3000) or (g.23654.CDS.1070 or g.23654.CDS.459 or g.23654.CDS.3000)
   Rhea 21039; KEGG R00238; MetaNetX MNXR95194

4. anthranilate synthase (ANS), EC 4.1.3.27
   chorismate + L-glutamine → anthranilate + L-glutamate + proton + Pyruvate  (cytosol)
   Genes: 1064537.3.1562_1.peg or 1064537.3.331_2.peg
   MetaNetX MNXR32743

5. anthranilate phosphoribosyltransferase (ANPRT), EC 2.4.2.18
   anthranilate + 5-Phospho-alpha-D-ribose 1-diphosphate → Diphosphate + N-(5-Phospho-D-ribosyl)anthranilate  (cytosol)
   Genes: 1064537.3.1490_5.peg
   MetaNetX MNXR68365

6. phosphoribosylanthranilate isomerase (PRAI), EC 5.3.1.24
   N-(5-Phospho-D-ribosyl)anthranilate ⇌ 1-(2-Carboxyphenylamino)-1-deoxy-D-ribulose 5-phosphate  (cytosol)
   Genes: 1064537.3.1045_7.peg
   MetaNetX MNXR4422

7. indole-3-glycerol-phosphate synthase (IGPS), EC 4.1.1.48
   1-(2-Carboxyphenylamino)-1-deoxy-D-ribulose 5-phosphate + proton → C-(3-Indolyl)-glycerol 3-phosphate + Carbon dioxide + Water  (cytosol)
   Genes: 1064537.3.1566_9.peg
   MetaNetX MNXR3091

8. tryptophan synthase (indoleglycerol phosphate) (TRPS1), EC 4.2.1.20
   C-(3-Indolyl)-glycerol 3-phosphate + L-serine → Glyceraldehyde 3-phosphate + Water + L-tryptophan  (cytosol)
   Genes: 1064537.3.1479_11.peg or 1064537.3.1567_11.peg or 1064537.3.1568_10.peg
   MetaNetX MNXR7565

9. L-Tryptophan Decarboxy-Lyase (LTDCL), EC 4.1.1.28
   proton + L-tryptophan → Carbon dioxide + Tryptamine  (cytosol)
   Genes: g.23654.CDS.1441 or g.23654.CDS.1930
   Rhea 30342; KEGG R00685; MetaNetX MNXR101250

10. Tryptophanase (L-tryptophan) (TRPAS2), EC 4.1.99.1
   Water + L-tryptophan ⇌ Indole + Ammonium + Pyruvate  (cytosol)
   MetaNetX MNXR84349

11. tryptophan synthase (indole) (TRPS2), EC 4.2.1.122, 4.2.1.20
   Indole + L-serine → Water + L-tryptophan  (cytosol)
   Genes: 1064537.3.peg.1479 or 1064537.3.peg.1567 or 1064537.3.peg.1568

12. tryptophan transaminase (TRPTA), EC 2.6.1.27
   2-Oxoglutarate + L-tryptophan ⇌ L-glutamate + Indolepyruvate  (cytosol)
   Genes: 1064537.3.peg.1050

13. tryptophan synthase (indoleglycerol phosphate) (TRPS3), EC 4.1.2.8, 4.2.1.20
   C-(3-Indolyl)-glycerol 3-phosphate → Glyceraldehyde 3-phosphate + Indole  (cytosol)
   Genes: 1064537.3.peg.1479 or 1064537.3.peg.1567 or 1064537.3.peg.1568

14. anthranilate synthase 2 (ANS2), EC 4.1.3.27
   chorismate + Ammonium → anthranilate + Water + proton + Pyruvate  (cytosol)
   Genes: 1064537.3.peg.1562 or 1064537.3.peg.331
   MetaNetX MNXR81688

Genes: g.23654.CDS.1930, g.23654.CDS.1070, g.23654.CDS.459, g.23654.CDS.3000, 1064537.3.1490_5.peg, 1064537.3.1562_1.peg, 1064537.3.331_2.peg, 1064537.3.peg.1562, 1064537.3.peg.331, 1064537.3.1566_9.peg, g.23654.CDS.1441, 1064537.3.1045_7.peg, 1064537.3.1479_11.peg, 1064537.3.1567_11.peg, 1064537.3.1568_10.peg, 1064537.3.peg.1479, 1064537.3.peg.1567, 1064537.3.peg.1568, 1064537.3.peg.1050